One subsystem of Path2Models BMID000000142399, a genome-scale metabolic model of Azospirillum brasilense Sp245: 32 reactions and 38 genes.
The model assigns no subsystems; reactions are grouped by the KEGG pathway of their KEGG reaction, so a group may be only a fragment of its pathway. Arrows are two-way because the pipeline did not curate directions.

- alpha-D-mannose 1-phosphate(2-) <=> D-mannopyranose 6-phosphate(2-) in the intracellular. D-mannose 6-phosphate 1,6-phosphomutase (EC 5.4.2.8), encoded by AZOBR_p60069.
- 2 H(+) + D-mannopyranose 6-phosphate(2-) + Protein histidine <=> D-mannopyranose + Protein N(pi)-phospho-L-histidine in the intracellular. Protein-N(pai)-phosphohistidine:sugar N(pai)-phosphotransferase (EC 2.7.1.69), encoded by AZOBR_p430053.
- H(+) + D-mannopyranose 6-phosphate(2-) + ADP <=> D-mannopyranose + ATP in the intracellular. ATP:D-mannose 6-phosphotransferase (EC 2.7.1.1, 2.7.1.7), encoded by AZOBR_p430053.
- H(+) + GDP-4-dehydro-6-deoxy-alpha-D-mannose(2-) + NADPH <=> GDP-beta-L-fucose(2-) + NADP(+) in the intracellular. GDP-L-fucose:NADP+ 4-oxidoreductase (3,5-epimerizing) (EC 1.1.1.271), encoded by AZOBR_40156 or AZOBR_p60012.
- H(+) + UDP-N-acetyl-3-O-(1-carboxylatovinyl)-alpha-D-glucosamine + NADPH <=> NADP(+) + UDP-N-acetyl-alpha-D-muramate in the intracellular. UDP-N-acetylmuramate:NADP+ oxidoreductase (EC 1.1.1.158), encoded by AZOBR_180104.
- H(+) + NADH(2-) + UDP-N-acetyl-3-O-(1-carboxylatovinyl)-alpha-D-glucosamine <=> UDP-N-acetyl-alpha-D-muramate + NAD(+) in the intracellular. UDP-N-acetylmuramate:NADP+ oxidoreductase (EC 1.1.1.158), encoded by AZOBR_180104.
- H2O + UDP-D-glucose(2-) + 2 NAD(+) <=> 3 H(+) + 2 NADH(2-) + UDP-alpha-D-glucuronate(3-) in the intracellular. UDP-glucose:NAD+ 6-oxidoreductase (EC 1.1.1.22), encoded by AZOBR_p60068.
- H2O + 2 NAD(+) + UDP-N-acetyl-alpha-D-mannosamine <=> 3 H(+) + 2 NADH(2-) + UDP-N-acetyl-alpha-D-mannosaminouronate in the intracellular. UDP-N-acetyl-D-mannosamine:NAD+ 1-oxidoreductase (EC 1.1.1.336), encoded by AZOBR_40158.
- H2O + UDP-N-acetyl-alpha-D-glucosamine(2-) + 2 NAD(+) <=> 3 H(+) + 2 NADH(2-) + UDP-N-2-acetamido-2-deoxy-alpha-D-glucuronate in the intracellular. UDP-N-acetyl-D-glucosamine:NAD+ 6-oxidoreductase (EC 1.1.1.136), encoded by AZOBR_p230003.
- H2O + 2 NAD(+) + UDP-N-acetyl-alpha-D-galactosamine <=> 2 H(+) + H(+) + 2 NADH(2-) + UDP-N-2-acetamido-2-deoxy-alpha-D-glucuronate in the intracellular. R06894 (EC 1.1.1.-), encoded by AZOBR_p60035.
- UDP-alpha-D-galacturonate <=> UDP-alpha-D-glucuronate(3-) in the intracellular. UDP-glucuronate 4-epimerase (EC 5.1.3.6), encoded by AZOBR_140024.
- H2O + GDP-4-dehydro-6-deoxy-alpha-D-mannose(2-) <=> GDP-alpha-D-mannose in the intracellular. GDP-mannose 4,6-hydro-lyase (GDP-4-dehydro-6-deoxy-D-mannose-forming) (EC 4.2.1.47), encoded by AZOBR_p60001 or AZOBR_p60015.
- UDP-D-glucose(2-) <=> UDP-alpha-D-galactose in the intracellular. UDP-glucose 4-epimerase (EC 5.1.3.2), encoded by AZOBR_40157 or AZOBR_p150044 or AZOBR_p210032 or AZOBR_p210160 or AZOBR_p340022 or AZOBR_p60033 or AZOBR_p60043.
- H2O + N-acetyl-D-glucosamine 6-phosphate <=> acetate + 2-ammonio-2-deoxy-D-glucopyranose 6-phosphate(1-) in the intracellular. N-Acetyl-D-glucosamine-6-phosphate amidohydrolase (EC 3.5.1.25), encoded by AZOBR_160046.
- L-glutamine zwitterion + beta-D-fructofuranose 6-phosphate(2-) <=> 2-ammonio-2-deoxy-D-glucopyranose 6-phosphate(1-) + L-glutamate in the intracellular. L-glutamine:D-fructose-6-phosphate isomerase (deaminating) (EC 2.6.1.16), encoded by AZOBR_140158 or AZOBR_p280005 or AZOBR_10128.
- alpha-D-glucosamine 1-phosphate(1-) <=> 2-ammonio-2-deoxy-D-glucopyranose 6-phosphate(1-) in the intracellular. D-Glucosamine 1-phosphate 1,6-phosphomutase (EC 5.4.2.10, 5.4.2.2), encoded by AZOBR_100216.
- H2O + 2-ammonio-2-deoxy-D-glucopyranose 6-phosphate(1-) <=> NH4(+) + beta-D-fructofuranose 6-phosphate(2-) in the intracellular. D-glucosamine-6-phosphate aminohydrolase (ketol isomerizing) (EC 3.5.99.6), encoded by AZOBR_10128 or AZOBR_140158 or AZOBR_p280005.
- beta-D-fructofuranose 6-phosphate(2-) <=> alpha-D-glucose 6-phosphate(2-) in the intracellular. alpha-D-Glucose 6-phosphate ketol-isomerase (EC 5.3.1.9), encoded by AZOBR_70008.
- alpha-D-glucose 6-phosphate(2-) <=> alpha-D-glucose 1-phosphate(2-) in the intracellular. alpha-D-Glucose 1-phosphate 1,6-phosphomutase (EC 5.4.2.10, 5.4.2.2, 5.4.2.5, 5.4.2.6, 5.4.2.8), encoded by AZOBR_30019.
- H(+) + diphosphate(3-) + UDP-D-glucose(2-) <=> H(+) + UTP (3-) + alpha-D-glucose 1-phosphate(2-) in the intracellular. UTP:alpha-D-glucose-1-phosphate uridylyltransferase (EC 2.7.7.9), encoded by AZOBR_p440128.
- H(+) + ATP + alpha-D-glucose 1-phosphate(2-) <=> diphosphate(3-) + ADP-D-glucose in the intracellular. ATP:alpha-D-glucose-1-phosphate adenylyltransferase (EC 2.7.7.27), encoded by AZOBR_10178.
- H(+) + diphosphate(3-) + UDP-N-acetyl-alpha-D-glucosamine(2-) <=> H(+) + UTP (3-) + N-acetyl-alpha-D-glucosamine 1-phosphate(2-) in the intracellular. UTP:N-acetyl-alpha-D-glucosamine-1-phosphate uridylyltransferase (EC 2.7.7.23), encoded by AZOBR_140159.
- H(+) + CoA + N-acetyl-alpha-D-glucosamine 1-phosphate(2-) <=> acetyl-CoA(4-) + alpha-D-glucosamine 1-phosphate(1-) in the intracellular. Acetyl-CoA:D-glucosamine-1-phosphate N-acetyltransferase (EC 2.3.1.157), encoded by AZOBR_140159.
- H(+) + CoA + N-acetyl-D-glucosamine 6-phosphate <=> acetyl-CoA(4-) + 2-ammonio-2-deoxy-D-glucopyranose 6-phosphate(1-) in the intracellular. acetyl-CoA:D-glucosamine-6-phosphate N-acetyltransferase (EC 2.3.1.4), encoded by AZOBR_160046.
- H(+) + alpha-D-glucose 6-phosphate(2-) + ADP <=> ATP + alpha-D-glucose in the intracellular. ATP:alpha-D-glucose 6-phosphotransferase (EC 2.7.1.1, 2.7.1.2), encoded by AZOBR_70092.
- an oligophosphate + alpha-D-glucose <=> an oligophosphate + alpha-D-glucose 6-phosphate(2-) in the intracellular. Polyphosphate:D-glucose 6-phosphotransferase (EC 2.7.1.63), encoded by AZOBR_70092.
- H(+) + ADP + beta-D-fructofuranose 6-phosphate(2-) <=> beta-D-fructofuranose + ATP in the intracellular. ATP:D-fructose 6-phosphotransferase (EC 2.7.1.1, 2.7.1.4), encoded by AZOBR_160049.
- UDP-N-acetyl-alpha-D-glucosamine(2-) + phosphoenolpyruvate <=> UDP-N-acetyl-3-O-(1-carboxylatovinyl)-alpha-D-glucosamine + phosphate in the intracellular. Phosphoenolpyruvate:UDP-N-acetyl-D-glucosamine 1-carboxyvinyl-transferase (EC 2.5.1.7), encoded by AZOBR_140031.
- H2O + N-acetyl-alpha-D-mannosamine + phosphoenolpyruvate <=> N-acetylneuraminate + phosphate in the intracellular. phosphoenolpyruvate:N-acetyl-D-mannosamine C-(1-carboxyvinyl)transferase (phosphate-hydrolysing, 2-carboxy-2-oxoethyl-forming) (EC 2.5.1.56, 4.1.3.19), encoded by AZOBR_p1160037.
- CDP-3,6-dideoxy-D-mannose(2-) <=> CDP-3,6-dideoxy-D-glucose(2-) in the intracellular. CDP-3,6-dideoxy-D-glucose 2-epimerase (EC 5.1.3.10), encoded by AZOBR_p210161 or AZOBR_p210164 or AZOBR_p60050 or AZOBR_p60051.
- N,N'-diacetylchitobiose + H2O <=> 2 N-acetyl-D-glucosamine in the intracellular. chitobiose N-acetylglucosaminohydrolase (EC 3.2.1.52), encoded by AZOBR_p120114.
- N-acetyl-D-mannosamine-6-phosphate + H2O + phosphoenolpyruvate <=> N-acetylneuraminate-9-phosphate + phosphate in the intracellular. phosphoenolpyruvate:N-acetyl-D-mannosamine-6-phosphate C-(1-carboxyvinyl)transferase (phosphate-hydrolysing, 2-carboxy-2-oxoethyl-forming) (EC 2.5.1.56, 2.5.1.57), encoded by AZOBR_p1160037.

Genes: AZOBR_70008, AZOBR_30019, AZOBR_70092, AZOBR_p440128, AZOBR_p60068, AZOBR_p430053, AZOBR_160049, AZOBR_p60069, AZOBR_40156, AZOBR_p60012, AZOBR_p60001, AZOBR_p60015, AZOBR_40157, AZOBR_p150044, AZOBR_p210032, AZOBR_p210160, AZOBR_p340022, AZOBR_p60033, AZOBR_p60043, AZOBR_140158, AZOBR_p280005, AZOBR_10128, AZOBR_140024, AZOBR_10178, AZOBR_140159, AZOBR_160046, AZOBR_100216, AZOBR_40158, AZOBR_140031, AZOBR_180104, AZOBR_p1160037, AZOBR_p230003, AZOBR_p210161, AZOBR_p210164, AZOBR_p60050, AZOBR_p60051, AZOBR_p120114, AZOBR_p60035

Subsystem: Amino sugar and nucleotide sugar metabolism